Organism: Oryctes borbonicus. Proteins placed by automatic annotation (unreviewed entries).

Other members. Genes: AMK59_5328 (A0A0T6B3L2)

Pathway: prostaglandin biosynthesis (lipid metabolism) in Oryctes borbonicus.
